Thiamine metabolism in Solibaculum mannosilyticum
Subsystem of 2751154.3 (emmamglass/ProbioticsAndWomensHealth), a genome-scale metabolic model of Solibaculum mannosilyticum. It holds 9 reactions and 10 genes.
The model file names no subsystems; reactions are grouped by the subsystem or pathway that their identifiers have in BiGG, VMH, KEGG or MetaCyc, so a group may be only a fragment of its pathway.
The model names genes by KEGG entries, such as sgy:Sgly_2385. These are probably homologs, not this organism's own genes.

1. Hydroxymethylpyrimidine Kinase (Phosphorylating) (rxn28046_c), EC 2.7.1.49
   Toxopyrimidine + ATP <-> ADP + H+ + 4-Amino-5-phosphomethyl-2-methylpyrimidine  (cytosol)
   Genes: sgy:Sgly_2385

2. Hydroxymethylpyrimidine Phosphokinase (rxn28109_c), EC 2.7.4.7
   4-Amino-5-phosphomethyl-2-methylpyrimidine + ATP <-> 4-Amino-2-methyl-5-diphosphomethylpyrimidine + ADP  (cytosol)
   Genes: sgy:Sgly_2385

3. Tmp-Ppase (rxn29006_c), EC 2.5.1.3
   4-Methyl-5--2-phosphoethyl-thiazole + H+ + 4-Amino-2-methyl-5-diphosphomethylpyrimidine <-> PPi + Thiamine phosphate  (cytosol)
   Genes: clb:Clo1100_2344

4. Rxnqt-4191.D (rxn33098_c), EC 3.1.3.-, 3.1.3.100, 3.1.3.2
   Thiamine phosphate + H2O -> Thiamin + Phosphate + H+  (cytosol)
   Genes: capr:EQM14_06350 or psuu:Psuf_007680 or emt:CPZ25_010095

5. Thiamine Pyrophosphokinase (rxn32226_c), EC 2.7.6.2
   ATP + Thiamin <-> AMP + TPP + H+  (cytosol)
   Genes: eha:Ethha_2108

6. Thiamin Diphosphate Phosphohydrolase (rxn31790_c), EC 3.6.1.15
   H2O + TPP <-> Phosphate + H+ + Thiamine phosphate  (cytosol)
   Genes: capr:EQM14_06350 or psuu:Psuf_007680 or emt:CPZ25_010095

7. ATP:thiamine phosphotransferase (rxn01538_c), EC 2.7.1.89
   ADP + Thiamine phosphate -> ATP + Thiamin  (cytosol)
   Genes: mea:Mex_1p1683

8. 1-Deoxy-D-Xylulose-5-Phosphate Synthase (rxn27845_c), EC 2.2.1.7
   Pyruvate + H+ + Glyceraldehyde3-phosphate -> 1-deoxy-D-xylulose5-phosphate + CO2  (cytosol)
   Genes: rgn:RGna_11445 or capr:EQM14_08010

9. Hydroxyethylthiazole Kinase (rxn31983_c), EC 2.7.1.50
   4-Methyl-5--2-hydroxyethyl-thiazole + ATP <-> ADP + H+ + 4-Methyl-5--2-phosphoethyl-thiazole  (cytosol)
   Genes: tfr:BR63_08255

Genes: capr:EQM14_06350, psuu:Psuf_007680, emt:CPZ25_010095, sgy:Sgly_2385, clb:Clo1100_2344, rgn:RGna_11445, capr:EQM14_08010, tfr:BR63_08255, eha:Ethha_2108, mea:Mex_1p1683